Organism: Xylanimonas oleitrophica. Proteins placed by automatic annotation (unreviewed entries).

Sub-pathway: 4-amino-2-methyl-5-diphosphomethylpyrimidine from 5-amino-1-(5-phospho-D-ribosyl)imidazole
Step 2 of 3: hydroxymethylpyrimidine kinase (EC 2.7.1.49); phosphooxymethylpyrimidine kinase (EC 2.7.4.7). Genes: DNL40_03165 (A0A2W5XXC8)
  4-amino-5-hydroxymethyl-2-methylpyrimidine + ATP = 4-amino-2-methyl-5-(phosphooxymethyl)pyrimidine + ADP + H(+) [RHEA:23096]
  4-amino-2-methyl-5-(phosphooxymethyl)pyrimidine + ATP = 4-amino-2-methyl-5-(diphosphooxymethyl)pyrimidine + ADP [RHEA:19893]

Sub-pathway: 4-methyl-5-(2-phosphoethyl)-thiazole from 5-(2-hydroxyethyl)-4-methylthiazole
Step 1 of 1: hydroxyethylthiazole kinase (EC 2.7.1.50). Genes: thiM (DNL40_03175, A0A2W5WW58)
  5-(2-hydroxyethyl)-4-methylthiazole + ATP = 4-methyl-5-(2-phosphooxyethyl)-thiazole + ADP + H(+) [RHEA:24212]

Sub-pathway: thiamine phosphate from 4-amino-2-methyl-5-diphosphomethylpyrimidine and 4-methyl-5-(2-phosphoethyl)-thiazole
Step 1 of 1: thiamine phosphate synthase (EC 2.5.1.3). Genes: thiE (DNL40_03170, A0A2W5WV86)
  2-[(2R,5Z)-2-carboxy-4-methylthiazol-5(2H)-ylidene]ethyl phosphate + 4-amino-2-methyl-5-(diphosphooxymethyl)pyrimidine + 2 H(+) = thiamine phosphate + CO2 + diphosphate [RHEA:47844]
  4-methyl-5-(2-phosphooxyethyl)-thiazole + 4-amino-2-methyl-5-(diphosphooxymethyl)pyrimidine + H(+) = thiamine phosphate + diphosphate [RHEA:22328]
  2-(2-carboxy-4-methylthiazol-5-yl)ethyl phosphate + 4-amino-2-methyl-5-(diphosphooxymethyl)pyrimidine + 2 H(+) = thiamine phosphate + CO2 + diphosphate [RHEA:47848]
Step 1 of 1: thiamine phosphate synthase (EC 2.5.1.3). Genes: thiE (DNL40_08540, A0A2W5Y5W6)
  2-(2-carboxy-4-methylthiazol-5-yl)ethyl phosphate + 4-amino-2-methyl-5-(diphosphooxymethyl)pyrimidine + 2 H(+) = thiamine phosphate + CO2 + diphosphate [RHEA:47848]
  4-methyl-5-(2-phosphooxyethyl)-thiazole + 4-amino-2-methyl-5-(diphosphooxymethyl)pyrimidine + H(+) = thiamine phosphate + diphosphate [RHEA:22328]
  2-[(2R,5Z)-2-carboxy-4-methylthiazol-5(2H)-ylidene]ethyl phosphate + 4-amino-2-methyl-5-(diphosphooxymethyl)pyrimidine + 2 H(+) = thiamine phosphate + CO2 + diphosphate [RHEA:47844]

Sub-pathway: thiamine diphosphate from thiamine phosphate
Step 1 of 1: thiamine-phosphate kinase (EC 2.7.4.16). Genes: thiL (DNL40_12670, A0A2W5XRI2)
  thiamine phosphate + ATP = thiamine diphosphate + ADP [RHEA:15913]

Not placed at a step:
Member: pyridoxal kinase (EC 2.7.1.35). Genes: DNL40_07240 (A0A2W5WZG8)
  pyridoxal + ATP = pyridoxal 5'-phosphate + ADP + H(+) [RHEA:10224]
Member: glycine oxidase (EC 1.4.3.19). Genes: thiO (DNL40_08545, A0A2W5X005)
  glycine + O2 + H2O = glyoxylate + H2O2 + NH4(+) [RHEA:11532]
Member: phosphomethylpyrimidine synthase (EC 4.1.99.17). Genes: thiC (DNL40_02050, A0A2W5WV55)
  5-amino-1-(5-phospho-beta-D-ribosyl)imidazole + S-adenosyl-L-methionine = 4-amino-2-methyl-5-(phosphooxymethyl)pyrimidine + CO + 5'-deoxyadenosine + formate + L-methionine + 3 H(+) [RHEA:24840]
Member: thiazole synthase (EC 2.8.1.10). Genes: thiG (DNL40_08555, A0A2W5WQD5)
  [ThiS sulfur-carrier protein]-C-terminal-Gly-aminoethanethioate + 2-iminoacetate + 1-deoxy-D-xylulose 5-phosphate = [ThiS sulfur-carrier protein]-C-terminal Gly-Gly + 2-[(2R,5Z)-2-carboxy-4-methylthiazol-5(2H)-ylidene]ethyl phosphate + 2 H2O + H(+) [RHEA:26297]

Pathway: thiamine diphosphate biosynthesis (cofactor biosynthesis) in Xylanimonas oleitrophica.
